Clusters of the STRING functional association network
Organism: Pseudonocardia autotrophica
Each line gives the genes, then the name.

OSY42132.1 (Transposase, Mutator family); OSY37043.1 (Integrase core domain protein); OSY37044.1 (Hypothetical protein); OSY37120.1 (Transposase); OSY36721.1 (Integrase core domain protein); OSY36722.1 (Hypothetical protein); OSY35995.1 (Transposase); OSY35073.1 (Hypothetical protein); OSY35074.1 (IS2 transposase TnpB); OSY35075.1 (Transposase); OSY35097.1 (IS2 transposase TnpB); OSY35098.1 (Transposase); OSY35099.1 (Hypothetical protein); OSY35100.1 (Hypothetical protein); OSY35101.1 (Transposase DDE domain protein); OSY35102.1 (Transposase DDE domain protein); OSY35009.1 (Hypothetical protein); OSY34735.1 (Transposase); OSY34737.1 (Integrase core domain protein); OSY34738.1 (Transposase DDE domain protein); OSY34676.1 (Transposase, Mutator family); OSY34561.1 (Hypothetical protein); OSY34493.1 (Integrase core domain protein); OSY34494.1 (Transposase); OSY34495.1 (Integrase core domain protein); OSY34481.1 (Transposase); OSY34456.1 (Integrase core domain protein); OSY34443.1 (Transposase DDE domain protein); OSY34376.1 (Hypothetical protein); OSY34377.1 (transposase/IS protein); yacG (DNA gyrase inhibitor YacG); OSY34371.1 (Integrase core domain protein); OSY34364.1 (Transposase); OSY34362.1 (Transposase DDE domain protein) -> Transposition, and Integrase, catalytic core
OSY37043.1 (Integrase core domain protein); OSY37044.1 (Hypothetical protein); OSY36721.1 (Integrase core domain protein); OSY36722.1 (Hypothetical protein); OSY35074.1 (IS2 transposase TnpB); OSY35075.1 (Transposase); OSY35097.1 (IS2 transposase TnpB); OSY35098.1 (Transposase); OSY35099.1 (Hypothetical protein); OSY35100.1 (Hypothetical protein); OSY35101.1 (Transposase DDE domain protein); OSY35102.1 (Transposase DDE domain protein); OSY35009.1 (Hypothetical protein); OSY34735.1 (Transposase); OSY34737.1 (Integrase core domain protein); OSY34738.1 (Transposase DDE domain protein); OSY34493.1 (Integrase core domain protein); OSY34494.1 (Transposase); OSY34495.1 (Integrase core domain protein); OSY34456.1 (Integrase core domain protein); OSY34371.1 (Integrase core domain protein); OSY34364.1 (Transposase) -> Integrase, catalytic core, and Transposase activity
OSY36721.1 (Integrase core domain protein); OSY36722.1 (Hypothetical protein); OSY35074.1 (IS2 transposase TnpB); OSY35075.1 (Transposase); OSY34735.1 (Transposase); OSY34737.1 (Integrase core domain protein); OSY34493.1 (Integrase core domain protein); OSY34494.1 (Transposase); OSY34495.1 (Integrase core domain protein); OSY34456.1 (Integrase core domain protein); OSY34364.1 (Transposase) -> Integrase, catalytic core, and Transposase
OSY35074.1 (IS2 transposase TnpB); OSY35075.1 (Transposase); OSY34735.1 (Transposase); OSY34737.1 (Integrase core domain protein); OSY34456.1 (Integrase core domain protein); OSY34364.1 (Transposase) -> Transposase, and DDE transposase retroviral integrase sub-family
OSY36721.1 (Integrase core domain protein); OSY36722.1 (Hypothetical protein); OSY34493.1 (Integrase core domain protein); OSY34494.1 (Transposase); OSY34495.1 (Integrase core domain protein) -> Integrase, catalytic core
OSY35097.1 (IS2 transposase TnpB); OSY35098.1 (Transposase); OSY35099.1 (Hypothetical protein); OSY35100.1 (Hypothetical protein); OSY35101.1 (Transposase DDE domain protein) -> Mixed, incl. DDE transposase sub-family, and Putative transposase IS4/IS5 family
OSY42132.1 (Transposase, Mutator family); OSY37120.1 (Transposase); OSY35995.1 (Transposase); OSY35073.1 (Hypothetical protein); OSY34676.1 (Transposase, Mutator family); OSY34561.1 (Hypothetical protein); OSY34481.1 (Transposase); OSY34443.1 (Transposase DDE domain protein); OSY34376.1 (Hypothetical protein); OSY34377.1 (transposase/IS protein); yacG (DNA gyrase inhibitor YacG); OSY34362.1 (Transposase DDE domain protein) -> Mixed, incl. DDE transposase sub-family, and Transposition
OSY37120.1 (Transposase); OSY35073.1 (Hypothetical protein); OSY34376.1 (Hypothetical protein); OSY34377.1 (transposase/IS protein); yacG (DNA gyrase inhibitor YacG) -> IstB-like ATP-binding protein, and DDE transposase retroviral integrase sub-family
yhjX_1 (Putative MFS-type transporter YhjX); OSY41570.1 (Hypothetical protein); OSY34572.1 (Hypothetical protein); OSY34573.1 (Hypothetical protein); vapC3 (Ribonuclease VapC3); vapB3 (Antitoxin VapB3) -> Mixed, incl. PIN domain, and Protein of unknown function DUF433
OSY44125.1 (Fic/DOC family protein); OSY44134.1 (Adenosine monophosphate-protein transferase SoFic); OSY42801.1 (Hypothetical protein); OSY42802.1 (Polyketide cyclase / dehydrase and lipid transport); OSY42803.1 (Major Facilitator Superfamily protein); OSY41806.1 (Hypothetical protein); irtA_2 (Iron import ATP-binding/permease protein IrtA); OSY41440.1 (Hypothetical protein); OSY41441.1 (Hypothetical protein); OSY41442.1 (Hypothetical protein); OSY37936.1 (Hypothetical protein); OSY37937.1 (Hypothetical protein); OSY37938.1 (Aminopeptidase S); doc (Toxin Doc); OSY37281.1 (Hypothetical protein) -> Mixed, incl. Fic/DOC family, and Peptidase M28
OSY44125.1 (Fic/DOC family protein); OSY44134.1 (Adenosine monophosphate-protein transferase SoFic); OSY41806.1 (Hypothetical protein); irtA_2 (Iron import ATP-binding/permease protein IrtA); doc (Toxin Doc); OSY37281.1 (Hypothetical protein) -> Fic/DOC family, and Tetracycline repressor TetR, C-terminal
OSY42801.1 (Hypothetical protein); OSY42802.1 (Polyketide cyclase / dehydrase and lipid transport); OSY42803.1 (Major Facilitator Superfamily protein); OSY41440.1 (Hypothetical protein); OSY41441.1 (Hypothetical protein); OSY41442.1 (Hypothetical protein) -> Mixed, incl. MFS/sugar transport protein, and Polyketide cyclase / dehydrase and lipid transport
yodB_1 (HTH-type transcriptional regulator YodB); OSY42383.1 (Divergent AAA domain protein); yybR_1 (Putative HTH-type transcriptional regulator YybR); OSY40323.1 (PemK-like protein); OSY39681.1 (Hypothetical protein); OSY39682.1 (Hypothetical protein); OSY39683.1 (Hypothetical protein); yybR_2 (Putative HTH-type transcriptional regulator YybR); yjgH (RutC family protein YjgH); OSY39106.1 (Patatin-like phospholipase); yraA (Putative cysteine protease YraA); hxlR (HTH-type transcriptional activator HxlR); OSY38521.1 (Hypothetical protein); ytcD_1 (Putative HTH-type transcriptional regulator YtcD); OSY36942.1 (Hypothetical protein); yedI (Inner membrane protein YedI); hsdR (Type-1 restriction enzyme R protein); OSY36869.1 (Hypothetical protein); hsdS (Type-1 restriction enzyme EcoKI specificity protein); OSY36871.1 (Putative type I restriction enzymeP M protein); OSY36477.1 (Hypothetical protein); ytcD_2 (Putative HTH-type transcriptional regulator YtcD); OSY35334.1 (Recombination protein F); OSY34982.1 (Hypothetical protein); rapA (RNA polymerase-associated protein RapA); OSY34984.1 (Hypothetical protein); OSY34985.1 (Hypothetical protein); OSY34986.1 (Hypothetical protein); OSY34987.1 (Hypothetical protein); OSY34720.1 (Hypothetical protein); OSY34678.1 (Hypothetical protein); OSY34679.1 (Hypothetical protein); mrr (Mrr restriction system protein); OSY34408.1 (HxlR-like helix-turn-helix protein); OSY34409.1 (Hypothetical protein); OSY34394.1 (Hypothetical protein); yybR_3 (Putative HTH-type transcriptional regulator YybR); OSY34363.1 (Hypothetical protein) -> Mixed, incl. Helix-turn-helix, HxlR type, and DNA modification
yodB_1 (HTH-type transcriptional regulator YodB); OSY42383.1 (Divergent AAA domain protein); yybR_1 (Putative HTH-type transcriptional regulator YybR); OSY40323.1 (PemK-like protein); yybR_2 (Putative HTH-type transcriptional regulator YybR); yjgH (RutC family protein YjgH); OSY39106.1 (Patatin-like phospholipase); yraA (Putative cysteine protease YraA); hxlR (HTH-type transcriptional activator HxlR); OSY38521.1 (Hypothetical protein); ytcD_1 (Putative HTH-type transcriptional regulator YtcD); OSY36942.1 (Hypothetical protein); yedI (Inner membrane protein YedI); hsdR (Type-1 restriction enzyme R protein); OSY36869.1 (Hypothetical protein); hsdS (Type-1 restriction enzyme EcoKI specificity protein); OSY36871.1 (Putative type I restriction enzymeP M protein); OSY36477.1 (Hypothetical protein); ytcD_2 (Putative HTH-type transcriptional regulator YtcD); OSY35334.1 (Recombination protein F); OSY34982.1 (Hypothetical protein); rapA (RNA polymerase-associated protein RapA); OSY34984.1 (Hypothetical protein); OSY34985.1 (Hypothetical protein); OSY34986.1 (Hypothetical protein); OSY34987.1 (Hypothetical protein); OSY34720.1 (Hypothetical protein); mrr (Mrr restriction system protein); OSY34408.1 (HxlR-like helix-turn-helix protein); OSY34409.1 (Hypothetical protein); OSY34394.1 (Hypothetical protein); yybR_3 (Putative HTH-type transcriptional regulator YybR); OSY34363.1 (Hypothetical protein) -> Mixed, incl. Helix-turn-helix, HxlR type, and DNA modification
yodB_1 (HTH-type transcriptional regulator YodB); OSY42383.1 (Divergent AAA domain protein); yybR_1 (Putative HTH-type transcriptional regulator YybR); OSY40323.1 (PemK-like protein); yybR_2 (Putative HTH-type transcriptional regulator YybR); yjgH (RutC family protein YjgH); OSY39106.1 (Patatin-like phospholipase); yraA (Putative cysteine protease YraA); hxlR (HTH-type transcriptional activator HxlR); OSY38521.1 (Hypothetical protein); ytcD_1 (Putative HTH-type transcriptional regulator YtcD); OSY36942.1 (Hypothetical protein); yedI (Inner membrane protein YedI); ytcD_2 (Putative HTH-type transcriptional regulator YtcD); OSY35334.1 (Recombination protein F); OSY34408.1 (HxlR-like helix-turn-helix protein); OSY34409.1 (Hypothetical protein); OSY34394.1 (Hypothetical protein); yybR_3 (Putative HTH-type transcriptional regulator YybR); OSY34363.1 (Hypothetical protein) -> Mixed, incl. Helix-turn-helix, HxlR type, and Lysophospholipase activity
yodB_1 (HTH-type transcriptional regulator YodB); OSY42383.1 (Divergent AAA domain protein); yybR_1 (Putative HTH-type transcriptional regulator YybR); OSY40323.1 (PemK-like protein); yraA (Putative cysteine protease YraA); hxlR (HTH-type transcriptional activator HxlR); OSY38521.1 (Hypothetical protein); ytcD_1 (Putative HTH-type transcriptional regulator YtcD); ytcD_2 (Putative HTH-type transcriptional regulator YtcD); OSY35334.1 (Recombination protein F); OSY34394.1 (Hypothetical protein); yybR_3 (Putative HTH-type transcriptional regulator YybR); OSY34363.1 (Hypothetical protein) -> Mixed, incl. Helix-turn-helix, HxlR type, and Schlafen, AlbA_2 domain superfamily
yodB_1 (HTH-type transcriptional regulator YodB); yybR_1 (Putative HTH-type transcriptional regulator YybR); OSY40323.1 (PemK-like protein); ytcD_1 (Putative HTH-type transcriptional regulator YtcD); ytcD_2 (Putative HTH-type transcriptional regulator YtcD); OSY34394.1 (Hypothetical protein); yybR_3 (Putative HTH-type transcriptional regulator YybR) -> Helix-turn-helix, HxlR type, and NmrA-like family
hsdR (Type-1 restriction enzyme R protein); OSY36869.1 (Hypothetical protein); hsdS (Type-1 restriction enzyme EcoKI specificity protein); OSY36871.1 (Putative type I restriction enzymeP M protein); OSY36477.1 (Hypothetical protein); OSY34982.1 (Hypothetical protein); rapA (RNA polymerase-associated protein RapA); OSY34984.1 (Hypothetical protein); OSY34985.1 (Hypothetical protein); OSY34986.1 (Hypothetical protein); OSY34987.1 (Hypothetical protein); OSY34720.1 (Hypothetical protein); mrr (Mrr restriction system protein) -> Mixed, incl. DNA modification, and SNF2, N-terminal
hsdR (Type-1 restriction enzyme R protein); hsdS (Type-1 restriction enzyme EcoKI specificity protein); OSY36871.1 (Putative type I restriction enzymeP M protein); OSY36477.1 (Hypothetical protein); OSY34720.1 (Hypothetical protein); mrr (Mrr restriction system protein) -> DNA modification
rapA (RNA polymerase-associated protein RapA); OSY34984.1 (Hypothetical protein); OSY34985.1 (Hypothetical protein); OSY34986.1 (Hypothetical protein); OSY34987.1 (Hypothetical protein) -> Mixed, incl. SNF2, N-terminal, and Peroxidase activity
OSY43517.1 (Hypothetical protein); OSY43518.1 (Hypothetical protein); OSY43635.1 (Hypothetical protein); OSY43636.1 (HNH endonuclease); rutE (Putative malonic semialdehyde reductase RutE); recF_1 (DNA replication and repair protein RecF); OSY43184.1 (Hypothetical protein); OSY43185.1 (Hypothetical protein); OSY41419.1 (CAAX amino terminal protease self- immunity); OSY41420.1 (Hypothetical protein); OSY39878.1 (Hypothetical protein); OSY39456.1 (Putative ATP-dependent helicase Lhr); hppA (K(+)-insensitive pyrophosphate-energized proton pump); OSY39458.1 (Hypothetical protein); OSY39459.1 (Hypothetical protein); OSY36629.1 (Hypothetical protein); OSY36630.1 (Hypothetical protein); OSY36631.1 (Hypothetical protein); OSY35447.1 (Hypothetical protein); OSY35448.1 (Hypothetical protein) -> Mostly uncharacterized, incl. Bifunctional nuclease domain, and Inorganic diphosphatase activity
OSY43517.1 (Hypothetical protein); OSY43518.1 (Hypothetical protein); OSY43635.1 (Hypothetical protein); OSY43636.1 (HNH endonuclease); OSY39878.1 (Hypothetical protein); OSY39456.1 (Putative ATP-dependent helicase Lhr); hppA (K(+)-insensitive pyrophosphate-energized proton pump); OSY39458.1 (Hypothetical protein); OSY39459.1 (Hypothetical protein); OSY36629.1 (Hypothetical protein); OSY36630.1 (Hypothetical protein); OSY36631.1 (Hypothetical protein) -> Mixed, incl. Bifunctional nuclease domain, and Inorganic diphosphatase activity
OSY43635.1 (Hypothetical protein); OSY43636.1 (HNH endonuclease); OSY39878.1 (Hypothetical protein); OSY36629.1 (Hypothetical protein); OSY36630.1 (Hypothetical protein); OSY36631.1 (Hypothetical protein) -> Mixed, incl. Bifunctional nuclease domain, and HNH endonuclease
davT (5-aminovalerate aminotransferase DavT); gadB (Glutamate decarboxylase); OSY37985.1 (Taurine catabolism dioxygenase TauD, TfdA family); geoB_2 (Geranial dehydrogenase); alkH (Aldehyde dehydrogenase) -> Mixed, incl. Glutamate catabolic process, and Aldehyde dehydrogenase NAD(P)-dependent
rutE (Putative malonic semialdehyde reductase RutE); recF_1 (DNA replication and repair protein RecF); OSY43184.1 (Hypothetical protein); OSY43185.1 (Hypothetical protein); OSY41419.1 (CAAX amino terminal protease self- immunity); OSY41420.1 (Hypothetical protein) -> Mixed, incl. AAA domain, and Nitroreductase
xerD_8 (Tyrosine recombinase XerD); OSY34748.1 (Hypothetical protein); OSY34749.1 (Hypothetical protein); OSY34750.1 (Hypothetical protein); smc_8 (Chromosome partition protein Smc); OSY34752.1 (Hypothetical protein); OSY34753.1 (Hypothetical protein) -> Mixed, incl. Integrase, SAM-like, N-terminal, and Protein secretion
OSY38016.1 (Hypothetical protein); dcd_1 (Deoxycytidine triphosphate deaminase); OSY38019.1 (Putative prophage phiRv2 integrase); OSY38020.1 (Helix-turn-helix domain protein); ssb_3 (Single-stranded DNA-binding protein); OSY36077.1 (Recombination and repair protein RecT); OSY36078.1 (YqaJ-like viral recombinase domain protein); OSY36079.1 (Hypothetical protein); OSY36080.1 (Exonuclease); OSY36081.1 (Hypothetical protein); OSY36082.1 (Hypothetical protein); OSY36083.1 (Hypothetical protein); OSY36084.1 (Hypothetical protein); OSY36085.1 (Hypothetical protein); OSY36086.1 (Hypothetical protein); narL_2 (Putative transcriptional regulatory protein NarL); OSY36088.1 (Hypothetical protein); OSY36089.1 (Hypothetical protein); whiB_2 (Transcriptional regulator WhiB); OSY36091.1 (Hypothetical protein); OSY36092.1 (Hypothetical protein); OSY36093.1 (Hypothetical protein); OSY36094.1 (Hypothetical protein); dcd_2 (Deoxycytidine triphosphate deaminase); OSY36096.1 (Hypothetical protein); OSY36097.1 (Hypothetical protein); OSY36098.1 (Hypothetical protein); OSY36099.1 (Hypothetical protein); OSY36100.1 (Hypothetical protein); OSY36101.1 (Hypothetical protein); OSY36102.1 (Hypothetical protein); OSY36103.1 (Hypothetical protein); OSY36104.1 (Hypothetical protein); OSY36105.1 (Hypothetical protein); OSY36106.1 (Hypothetical protein); OSY36107.1 (Hypothetical protein); OSY36108.1 (Hypothetical protein) -> Mostly uncharacterized, incl. dCTP deaminase, and Sporulation-specific cell division protein SsgB
ssb_3 (Single-stranded DNA-binding protein); OSY36077.1 (Recombination and repair protein RecT); OSY36078.1 (YqaJ-like viral recombinase domain protein); OSY36079.1 (Hypothetical protein); OSY36080.1 (Exonuclease); OSY36081.1 (Hypothetical protein); OSY36082.1 (Hypothetical protein); OSY36083.1 (Hypothetical protein); OSY36084.1 (Hypothetical protein); OSY36085.1 (Hypothetical protein); OSY36086.1 (Hypothetical protein); narL_2 (Putative transcriptional regulatory protein NarL); OSY36088.1 (Hypothetical protein); OSY36089.1 (Hypothetical protein); whiB_2 (Transcriptional regulator WhiB); OSY36091.1 (Hypothetical protein); OSY36092.1 (Hypothetical protein); OSY36093.1 (Hypothetical protein); OSY36094.1 (Hypothetical protein); OSY36096.1 (Hypothetical protein); OSY36097.1 (Hypothetical protein); OSY36098.1 (Hypothetical protein); OSY36099.1 (Hypothetical protein); OSY36100.1 (Hypothetical protein); OSY36101.1 (Hypothetical protein); OSY36102.1 (Hypothetical protein); OSY36103.1 (Hypothetical protein); OSY36104.1 (Hypothetical protein); OSY36105.1 (Hypothetical protein); OSY36106.1 (Hypothetical protein); OSY36107.1 (Hypothetical protein); OSY36108.1 (Hypothetical protein) -> Mostly uncharacterized, incl. Sporulation-specific cell division protein SsgB, and Single-stranded DNA-binding protein
ssb_3 (Single-stranded DNA-binding protein); OSY36077.1 (Recombination and repair protein RecT); OSY36078.1 (YqaJ-like viral recombinase domain protein); OSY36079.1 (Hypothetical protein); OSY36080.1 (Exonuclease); OSY36081.1 (Hypothetical protein); OSY36082.1 (Hypothetical protein); OSY36083.1 (Hypothetical protein); OSY36084.1 (Hypothetical protein); OSY36085.1 (Hypothetical protein); OSY36086.1 (Hypothetical protein); narL_2 (Putative transcriptional regulatory protein NarL); OSY36088.1 (Hypothetical protein); OSY36089.1 (Hypothetical protein); whiB_2 (Transcriptional regulator WhiB); OSY36091.1 (Hypothetical protein); OSY36092.1 (Hypothetical protein); OSY36093.1 (Hypothetical protein) -> Mostly uncharacterized, incl. Sporulation-specific cell division protein SsgB, and Single-stranded DNA-binding protein
ssb_3 (Single-stranded DNA-binding protein); OSY36077.1 (Recombination and repair protein RecT); OSY36078.1 (YqaJ-like viral recombinase domain protein); OSY36080.1 (Exonuclease); narL_2 (Putative transcriptional regulatory protein NarL) -> Mixed, incl. Single-stranded DNA-binding protein, and Exonuclease, RNase T/DNA polymerase III
OSY36097.1 (Hypothetical protein); OSY36098.1 (Hypothetical protein); OSY36099.1 (Hypothetical protein); OSY36100.1 (Hypothetical protein); OSY36101.1 (Hypothetical protein); OSY36102.1 (Hypothetical protein); OSY36103.1 (Hypothetical protein); OSY36104.1 (Hypothetical protein); OSY36105.1 (Hypothetical protein) -> Mixed, incl. Helix-turn-helix XRE-family like proteins, and Glycosyltransferase activity
OSY38016.1 (Hypothetical protein); dcd_1 (Deoxycytidine triphosphate deaminase); OSY38019.1 (Putative prophage phiRv2 integrase); OSY38020.1 (Helix-turn-helix domain protein); dcd_2 (Deoxycytidine triphosphate deaminase) -> dCTP deaminase, and Helix-turn-helix domain
OSY43559.1 (Transglycosylase SLT domain protein); OSY43560.1 (Hypothetical protein); OSY43561.1 (Hypothetical protein); OSY43562.1 (Hypothetical protein); OSY43563.1 (Hypothetical protein); OSY43564.1 (Hypothetical protein); OSY43565.1 (Hypothetical protein); OSY42926.1 (Hypothetical protein); OSY42927.1 (Hypothetical protein); OSY42928.1 (Hypothetical protein); OSY42929.1 (Hypothetical protein); OSY42930.1 (Hypothetical protein); OSY42932.1 (Hypothetical protein); OSY42933.1 (Hypothetical protein); OSY42934.1 (Hypothetical protein); OSY42935.1 (Hypothetical protein); OSY42936.1 (Hypothetical protein); OSY42937.1 (Hypothetical protein); mepH_1 (Murein DD-endopeptidase MepH precursor); OSY42939.1 (Glycosyl hydrolases family 16); OSY42940.1 (Sortase family protein); OSY42941.1 (Hypothetical protein); OSY42942.1 (Hypothetical protein); OSY42943.1 (Hypothetical protein); OSY42944.1 (Hypothetical protein); OSY42945.1 (Hypothetical protein); OSY42946.1 (Hypothetical protein); smc_1 (Chromosome partition protein Smc); OSY42948.1 (Hypothetical protein); OSY42949.1 (Hypothetical protein); OSY42950.1 (Hypothetical protein); OSY42951.1 (Hypothetical protein); OSY42952.1 (Hypothetical protein); OSY42953.1 (Hypothetical protein); OSY42954.1 (Hypothetical protein); OSY42955.1 (Hypothetical protein); OSY42956.1 (Hypothetical protein); OSY42957.1 (Phage capsid family protein); OSY42958.1 (Caudovirus prohead protease); OSY42959.1 (Phage portal protein); OSY42960.1 (Hypothetical protein); OSY42961.1 (Phage Terminase); OSY42962.1 (Hypothetical protein); OSY42963.1 (Hypothetical protein); OSY42964.1 (Hypothetical protein) -> Mostly uncharacterized, incl. Peptidase activity, and Cell adhesion
OSY43559.1 (Transglycosylase SLT domain protein); OSY43560.1 (Hypothetical protein); OSY43561.1 (Hypothetical protein); OSY43562.1 (Hypothetical protein); OSY43563.1 (Hypothetical protein); OSY43564.1 (Hypothetical protein); OSY43565.1 (Hypothetical protein); OSY42926.1 (Hypothetical protein); OSY42927.1 (Hypothetical protein); OSY42928.1 (Hypothetical protein); OSY42929.1 (Hypothetical protein); OSY42930.1 (Hypothetical protein); mepH_1 (Murein DD-endopeptidase MepH precursor); OSY42939.1 (Glycosyl hydrolases family 16); OSY42940.1 (Sortase family protein); OSY42941.1 (Hypothetical protein); OSY42942.1 (Hypothetical protein); OSY42943.1 (Hypothetical protein); OSY42944.1 (Hypothetical protein); OSY42945.1 (Hypothetical protein); OSY42946.1 (Hypothetical protein); smc_1 (Chromosome partition protein Smc); OSY42948.1 (Hypothetical protein); OSY42949.1 (Hypothetical protein); OSY42950.1 (Hypothetical protein); OSY42951.1 (Hypothetical protein); OSY42952.1 (Hypothetical protein); OSY42953.1 (Hypothetical protein); OSY42954.1 (Hypothetical protein); OSY42955.1 (Hypothetical protein); OSY42956.1 (Hypothetical protein); OSY42957.1 (Phage capsid family protein); OSY42958.1 (Caudovirus prohead protease); OSY42959.1 (Phage portal protein); OSY42960.1 (Hypothetical protein); OSY42961.1 (Phage Terminase); OSY42962.1 (Hypothetical protein); OSY42963.1 (Hypothetical protein); OSY42964.1 (Hypothetical protein) -> Mixed, incl. Cell adhesion, and Peptidase activity
OSY42926.1 (Hypothetical protein); OSY42927.1 (Hypothetical protein); OSY42928.1 (Hypothetical protein); OSY42929.1 (Hypothetical protein); OSY42930.1 (Hypothetical protein); mepH_1 (Murein DD-endopeptidase MepH precursor); OSY42939.1 (Glycosyl hydrolases family 16); OSY42940.1 (Sortase family protein); OSY42941.1 (Hypothetical protein); OSY42942.1 (Hypothetical protein); OSY42943.1 (Hypothetical protein); OSY42944.1 (Hypothetical protein); OSY42945.1 (Hypothetical protein); OSY42946.1 (Hypothetical protein); smc_1 (Chromosome partition protein Smc); OSY42948.1 (Hypothetical protein); OSY42949.1 (Hypothetical protein); OSY42950.1 (Hypothetical protein); OSY42951.1 (Hypothetical protein); OSY42952.1 (Hypothetical protein); OSY42953.1 (Hypothetical protein); OSY42954.1 (Hypothetical protein); OSY42955.1 (Hypothetical protein); OSY42956.1 (Hypothetical protein); OSY42957.1 (Phage capsid family protein); OSY42958.1 (Caudovirus prohead protease); OSY42959.1 (Phage portal protein); OSY42960.1 (Hypothetical protein); OSY42961.1 (Phage Terminase); OSY42962.1 (Hypothetical protein); OSY42963.1 (Hypothetical protein); OSY42964.1 (Hypothetical protein) -> Mixed, incl. Cell adhesion, and Peptidase activity
mepH_1 (Murein DD-endopeptidase MepH precursor); OSY42939.1 (Glycosyl hydrolases family 16); OSY42940.1 (Sortase family protein); OSY42941.1 (Hypothetical protein); OSY42942.1 (Hypothetical protein); OSY42943.1 (Hypothetical protein); OSY42944.1 (Hypothetical protein); OSY42945.1 (Hypothetical protein); OSY42946.1 (Hypothetical protein); smc_1 (Chromosome partition protein Smc); OSY42948.1 (Hypothetical protein); OSY42949.1 (Hypothetical protein); OSY42950.1 (Hypothetical protein); OSY42951.1 (Hypothetical protein); OSY42952.1 (Hypothetical protein); OSY42953.1 (Hypothetical protein); OSY42954.1 (Hypothetical protein); OSY42955.1 (Hypothetical protein); OSY42956.1 (Hypothetical protein); OSY42957.1 (Phage capsid family protein); OSY42958.1 (Caudovirus prohead protease); OSY42959.1 (Phage portal protein); OSY42960.1 (Hypothetical protein); OSY42961.1 (Phage Terminase); OSY42962.1 (Hypothetical protein) -> Mostly uncharacterized, incl. Cell adhesion, and Homing endonuclease
